Organism: Corynebacterium pilosum. Proteins placed by automatic annotation (unreviewed entries).

Other members. Genes: NCTC11862_01795 (A0A376CPF7)

Pathway: protein glycosylation (protein modification) in Corynebacterium pilosum.
